Purine synthesis in Enterobacteriaceae bacterium 9 2 54FAA
Subsystem of AGORA2 Enterobacteriaceae bacterium 9 2 54FAA, a genome-scale metabolic model of Enterobacteriaceae bacterium 9 2 54FAA, version 2.01. It holds 13 reactions and 13 genes.

1. adenylsuccinate lyase, EC 4.3.2.2
   N6-(1,2-Dicarboxyethyl)-AMP <-> AMP + Fumarate  (cytosol)
   Genes: 469613.3.peg.1965
   Rhea 16856; KEGG R01083; MetaNetX MNXR95493

2. adenylosuccinate lyase, EC 4.3.2.2
   (S)-2-[5-Amino-1-(5-phospho-D-ribosyl)imidazole-4-carboxamido]succinate <-> 5-Amino-1-(5-Phospho-D-ribosyl)imidazole-4-carboxamide + Fumarate  (cytosol)
   Genes: 469613.3.peg.1965
   MetaNetX MNXR95494

3. Phosphoribosylaminoimidazolecarboxamide Formyltransferase, EC 2.1.2.3
   10-Formyltetrahydrofolate + 5-Amino-1-(5-Phospho-D-ribosyl)imidazole-4-carboxamide <-> 5-Formamido-1-(5-phospho-D-ribosyl)imidazole-4-carboxamide + 5,6,7,8-Tetrahydrofolate  (cytosol)
   Genes: 469613.3.4240_12.peg
   Rhea 22195; KEGG R04560; MetaNetX MNXR95639

4. IMP Cyclohydrolase, EC 2.1.2.3, 3.5.4.10
   H2O + IMP <-> 5-Formamido-1-(5-phospho-D-ribosyl)imidazole-4-carboxamide  (cytosol)
   Genes: 469613.3.4240_12.peg
   Rhea 18448; KEGG R01127; MetaNetX MNXR100783

5. Glutamine Phosphoribosyldiphosphate Amidotransferase, EC 2.4.2.14
   L-glutamine + H2O + 5-Phospho-alpha-D-ribose 1-diphosphate -> L-glutamate + Diphosphate + 5-Phospho-beta-D-ribosylamine  (cytosol)
   Genes: 469613.3.1009.peg
   Rhea 14908; KEGG R01072; MetaNetX MNXR100287

6. phosphoribosylglycinamide synthetase, EC 6.3.4.13
   ATP + Glycine + 5-Phospho-beta-D-ribosylamine -> ADP + N1-(5-Phospho-D-ribosyl)glycinamide + H+ + phosphate  (cytosol)
   Genes: 469613.3.4241.peg
   MetaNetX MNXR69784

7. phosphoribosylglycinamide formyltransferase, irreversible, EC 2.1.2.2
   10-Formyltetrahydrofolate + N1-(5-Phospho-D-ribosyl)glycinamide -> N2-Formyl-N1-(5-phospho-D-ribosyl)glycinamide + H+ + 5,6,7,8-Tetrahydrofolate  (cytosol)
   Genes: 469613.3.1197_3.peg or 469613.3.2290_4.peg
   MetaNetX MNXR2551

8. Phosphoribosylformylglycinamidine Synthase, EC 6.3.5.3
   ATP + N2-Formyl-N1-(5-phospho-D-ribosyl)glycinamide + L-glutamine + H2O -> ADP + 2-(Formamido)-N1-(5-phospho-D-ribosyl)acetamidine + L-glutamate + H+ + phosphate  (cytosol)
   Genes: 469613.3.1519_5_6.peg or 469613.3.1519_5_6.peg
   MetaNetX MNXR103165

9. phosphoribosylaminoimidazole synthase, EC 6.3.3.1
   ATP + 2-(Formamido)-N1-(5-phospho-D-ribosyl)acetamidine -> ADP + 5-amino-1-(5-phospho-D-ribosyl)imidazole + 2 H+ + phosphate  (cytosol)
   Genes: 469613.3.1196_8.peg
   MetaNetX MNXR103157

10. Phosphoribosylaminoimidazole carboxylase, EC 4.1.1.21
   5-amino-1-(5-phospho-D-ribosyl)imidazole + ATP + Bicarbonate -> 5-amino-1-(5-phospho-D-ribosyl)imidazole-4-carboxylate + ADP + H+ + phosphate  (cytosol)
   Genes: 469613.3.266_9.peg or 469613.3.267_22.peg
   MetaNetX MNXR79878

11. phosphoribosylaminoimidazolesuccinocarboxamide synthase, EC 6.3.2.6
   5-amino-1-(5-phospho-D-ribosyl)imidazole-4-carboxylate + L-aspartate + ATP -> (S)-2-[5-Amino-1-(5-phospho-D-ribosyl)imidazole-4-carboxamido]succinate + ADP + H+ + phosphate  (cytosol)
   Genes: 469613.3.1117_10.peg
   MetaNetX MNXR103158

12. GAR transformylase-T, EC 2.1.2.-
   ATP + Formate + N1-(5-Phospho-D-ribosyl)glycinamide -> ADP + N2-Formyl-N1-(5-phospho-D-ribosyl)glycinamide + H+ + phosphate  (cytosol)
   Genes: 469613.3.peg.2290
   MetaNetX MNXR2552

13. Insosine Kinase, EC 2.7.1.73
   ATP + Inosine -> ADP + H+ + IMP  (cytosol)
   Genes: 469613.3.peg.1227
   Rhea 21143; KEGG R01131; MetaNetX MNXR100845

Genes: 469613.3.peg.1965, 469613.3.4240_12.peg, 469613.3.266_9.peg, 469613.3.267_22.peg, 469613.3.1197_3.peg, 469613.3.2290_4.peg, 469613.3.peg.2290, 469613.3.1009.peg, 469613.3.peg.1227, 469613.3.4241.peg, 469613.3.1196_8.peg, 469613.3.1117_10.peg, 469613.3.1519_5_6.peg